A KEGG organism pathway
Organism: Devosia oryziradicis (Prokaryotes > Bacteria > Alphaproteobacteria > Devosia)
The steps and any description are KEGG's general ones. This genome's genes are matched to them by orthology.

[Interactions and regulation (reference wiring, genes placed by orthology)]
  Key: -> activation, -| inhibition, => induced expression, =| repressed expression, --- binding, -+- dissociation, ..> indirect effect, -/- lost interaction, ... state change.
  JI749_14635 [pleC]/JI749_14900 [pleC] -> JI749_11795 [pleD] (phosphorylation)
  JI749_14635 [pleC]/JI749_14900 [pleC] -| JI749_11800 [divK] (dephosphorylation)
  JI749_14635 [pleC]/JI749_14900 [pleC] --- JI749_15165 [divJ]
  JI749_11800 [divK] -| JI749_09825 [cckA]
  JI749_09825 [cckA] -> JI749_06235 [chpT] (phosphorylation)
  JI749_06235 [chpT] -> JI749_06260 [ctrA] (phosphorylation)
  JI749_06235 [chpT] -| JI749_05250 [cpdR] (phosphorylation)
  JI749_06260 [ctrA] => JI749_11800 [divK]; JI749_08925 [ftsQ]; ftsZ; ftsA; JI749_08905 [ftsW]; murG; JI749_15895 [ccrM]; JI749_00070 [flp]/JI749_04555 [flp]; JI749_11795 [pleD]
  JI749_15165 [divJ] -> JI749_11800 [divK]; JI749_11795 [pleD] (phosphorylation)
  dnaA => JI749_14175 [dnaB]
  lon -| JI749_15895 [ccrM]
  the complex of JI749_09995 [clpP]/JI749_12040 [clpP] + clpX -| JI749_06260 [ctrA]
  the complex of JI749_09995 [clpP]/JI749_12040 [clpP] + clpX -| JI749_05250 [cpdR]

[Genes]
  lon (JI749_12015): endopeptidase La [K01338; EC 3.4.21.53]
  JI749_09995: ATP-dependent Clp protease proteolytic subunit [K01358; EC 3.4.21.92]
  JI749_12040: ATP-dependent Clp protease proteolytic subunit [K01358; EC 3.4.21.92]
  dnaA (JI749_02025): chromosomal replication initiator protein DnaA [K02313]
  JI749_14175: replicative DNA helicase [K02314; EC 5.6.2.3]
  JI749_11795: PleD family two-component system response regulator [K02488; EC 2.7.7.65]
  murG (JI749_08910): undecaprenyldiphospho-muramoylpentapeptide beta-N-acetylglucosaminyltransferase [K02563; EC 2.4.1.227]
  JI749_00070: Flp family type IVb pilin [K02651]
  JI749_04555: Flp family type IVb pilin [K02651]
  ftsZ (JI749_08945): cell division protein FtsZ [K03531]
  clpX (JI749_12035): ATP-dependent Clp protease ATP-binding subunit ClpX [K03544]
  JI749_08905: cell division protein FtsW [K03588; EC 2.4.99.28]
  JI749_08925: FtsQ-type POTRA domain-containing protein [K03589]
  ftsA (JI749_08930): cell division protein FtsA [K03590]
  JI749_14635: HAMP domain-containing histidine kinase [K07716; EC 2.7.13.3]
  JI749_14900: hypothetical protein [K07716; EC 2.7.13.3]
  JI749_15165: PAS domain-containing sensor histidine kinase [K11357; EC 2.7.13.3]
  JI749_11800: response regulator [K11443]
  rseP (JI749_11160): RIP metalloprotease RseP [K11749; EC 3.4.24.-]
  JI749_15895: site-specific DNA-methyltransferase [K13581; EC 2.1.1.72]
  JI749_06260: response regulator transcription factor [K13584]
  JI749_09825: response regulator [K13587; EC 2.7.13.3]
  JI749_06235: histidine phosphotransferase [K13588]
  JI749_05250: response regulator [K13589]

The pathway described above: Cell cycle - Caulobacter - Devosia oryziradicis
KEGG pathway doy04112
Class: Cellular Processes > Cell growth and death

Cell cycle progression of Caulobacter crescentus is implemented by an elaborate transcriptional regulatory network. During the life cycle, Caulobacter divides asymmetrically producing two distinct cell types with specialized development programs. The sessile stalked cell immediately initiates a new round of division cycle, whereas the motile swarmer cell remains in the G1 phase for a defined interval before differentiating into the stalked cell and entering into the S phase. The division process is centered around three master regulator proteins, DnaA, GcrA, and CtrA. DnaA and GcrA together drive the synthesis of proteins needed to complete DNA replication. CtrA controls the transcription of a diverse group of genes, which are required for essential morphological, metabolic, and cell cycle events.
